MapMan bin: Nutrient uptake > metal homeostasis > iron > long-distance iron transport > ferric-citrate complex transporter (FRD)
Species: Brassica napus
Database: MapMan bin assignment (PLAZA 5.0)
Identifier: 25.4.2.5.1
Parent bin: Nutrient uptake > metal homeostasis > iron > long-distance iron transport

Genes assigned to this bin (11):
- A03p35620
- A03p35630
- A05p19670
- A05p40260
- A08p02970
- C03p43250
- C03p43270
- C03p89910
- C05p32700
- C05p59100
- C05p59340
